EMBL GEMs Carnobacterium viridans MPL 11: Cysteine Metabolism
Organism: Carnobacterium viridans MPL 11
12 reactions and 6 genes.
The model file names no subsystems; reactions are grouped by the subsystem or pathway that their identifiers have in BiGG, VMH, KEGG or MetaCyc, so a group may be only a fragment of its pathway.

1. Alanyl aminopeptidase (cys-gly) (AMPTASECG), EC 3.4.13.18
   Cys-Gly + H2O -> L-Cysteine + Glycine  (cytosol)
   Genes: WP_089974692.1

2. Cysteine synthase  Thiosulfate (AHSERL4), EC 2.5.1.47, 2.5.1.49, 4.2.99.8
   O-Acetyl-L-serine + Reduced thioredoxin + Thiosulfate <-> Acetate + L-Cysteine + H+ + Sulfite + Oxidized thioredoxin  (cytosol)
   Genes: WP_089977660.1

3. Cysteine desulfurase (CYSDSF)
   L-Cysteine -> L-Alanine + Sulfur  (cytosol)
   Genes: WP_089974692.1

4. Sulfate adenyltransferase (SADT2), EC 2.7.7.4
   ATP + GTP + H2O + Sulfate -> Adenosine 5'-phosphosulfate + GDP + Phosphate + Diphosphate  (cytosol)
   Genes: WP_023179572.1

5. Adenylyl-sulfate kinase (ADSK), EC 2.7.1.25
   Adenosine 5'-phosphosulfate + ATP -> ADP + H+ + 3'-Phosphoadenylyl sulfate  (cytosol)
   Genes: WP_089975613.1

6. Phosphoadenylyl-sulfate reductase (thioredoxin) (PAPSR), EC 1.8.4.8
   3'-Phosphoadenylyl sulfate + Reduced thioredoxin -> 2 H+ + Adenosine 3',5'-bisphosphate + Sulfite + Oxidized thioredoxin  (cytosol)

7. 3',5'-bisphosphate nucleotidase (BPNT), EC 3.1.3.7
   H2O + Adenosine 3',5'-bisphosphate -> AMP + Phosphate  (cytosol)

8. Serine O-acetyltransferase (SERAT), EC 2.3.1.30
   Acetyl-CoA + L-Serine <-> O-Acetyl-L-serine + CoA  (cytosol)
   Genes: WP_035020921.1

9. Cysteine synthase (CYSS), EC 2.5.1.65
   O-Acetyl-L-serine + Hydrogen sulfide -> Acetate + L-Cysteine + H+  (cytosol)
   Genes: WP_035021677.1 or WP_089977660.1

10. Cysteine synthase (CYSS_2), EC 2.5.1.47, 2.5.1.65
   O-Acetyl-L-serine + Hydrogen sulfide -> Acetate + L-Cysteine  (cytosol)
   Genes: WP_089977660.1

11. O-acetyl-L-serine sulfhydrylase (SLCYSS), EC 2.5.1.47
   O-Acetyl-L-serine + Thiosulfate -> Acetate + S-Sulfo-L-cysteine  (cytosol)
   Genes: WP_089977660.1

12. S-sulfo-L-cysteine sulfite lyase (SCYSSL)
   2 Reduced glutathione + S-Sulfo-L-cysteine -> L-Cysteine + Oxidized glutathione + H+ + Sulfite  (cytosol)

Genes: WP_089975613.1, WP_089977660.1, WP_089974692.1, WP_035021677.1, WP_023179572.1, WP_035020921.1